Urea cycle in Sphaerotilus mobilis

Class: Nitrogen metabolism. Proteins placed by automatic annotation (unreviewed entries).

Sub-pathway: L-ornithine and urea from L-arginine
Step 1 of 1: arginase (EC 3.5.3.1). Genes: EV685_0132 (A0A4Q7LVZ6)
  L-arginine + H2O = urea + L-ornithine [RHEA:20569]
